Pathway: Selenocompound metabolism - Yersinia enterocolitica FORC_002
KEGG pathway yef00450
Organism: Yersinia enterocolitica FORC_002 (Prokaryotes > Bacteria > Enterobacteria > Yersinia)
Genes are placed on KEGG's reference pathway by orthology. The organism may not use every step.
Class: Metabolism > Metabolism of other amino acids

Reactions
  L-Selenocysteine => L-Alanine + Hydrogen selenide. L-Selenocysteine + Reduced acceptor <=> Hydrogen selenide + L-Alanine + Acceptor (R03599, EC 4.4.1.16). Catalysed by cysteine desulfurase / selenocysteine lyase: FORC2_2191.
  Hydrogen selenide => Selenophosphoric acid. ATP + Hydrogen selenide + H2O <=> AMP + Selenophosphoric acid + Orthophosphate (R03595, EC 2.7.9.3). Catalysed by selenide, water dikinase: FORC2_1922.
  L-Seryl-tRNA(Sec) + Selenophosphoric acid => L-Selenocysteinyl-tRNA(Sec). L-Seryl-tRNA(Sec) + Selenophosphoric acid <=> L-Selenocysteinyl-tRNA(Sec) + Orthophosphate (R08219, EC 2.9.1.1). Catalysed by L-seryl-tRNA(Ser) seleniumtransferase: FORC2_0044, FORC2_0428.
  Selenate => Adenylyl selenate. ATP + Selenate <=> Diphosphate + Adenylyl selenate (R04929, EC 2.7.7.4). Catalysed by sulfate adenylyltransferase subunit 1: FORC2_3337; sulfate adenylyltransferase subunit 2: FORC2_3338.
  Se-Methyl-L-selenocysteine => Methaneselenol. Se-Methyl-L-selenocysteine + H2O <=> Pyruvate + Ammonia + Methaneselenol (R09366, EC 4.4.1.1). Catalysed by cystathionine gamma-lyase: FORC2_1508.
  L-Selenocysteine => L-Selenocystathionine. O-Phosphorylhomoserine + L-Selenocysteine <=> L-Selenocystathionine + Orthophosphate (R04944, EC 2.5.1.48). Catalysed by cystathionine gamma-synthase: FORC2_3987.
  L-Selenocystathionine => Selenohomocysteine. L-Selenocystathionine + H2O <=> Selenohomocysteine + Ammonia + Pyruvate (R04941, EC 4.4.1.13). Catalysed by cysteine-S-conjugate beta-lyase: FORC2_0606; cysteine-S-conjugate beta-lyase: FORC2_2030.
  Selenohomocysteine => L-Selenomethionine. Selenohomocysteine + 5-Methyltetrahydropteroyltri-L-glutamate <=> L-Selenomethionine + Tetrahydropteroyltri-L-glutamate (R09365, EC 2.1.1.13, 2.1.1.14). Catalysed by 5-methyltetrahydrofolate--homocysteine methyltransferase: FORC2_0316; 5-methyltetrahydropteroyltriglutamate--homocysteine methyltransferase: FORC2_3854.
  L-Selenomethionine => Methaneselenol. L-Selenomethionine + H2O <=> Methaneselenol + Ammonia + 2-Oxobutanoate (R04770, EC 4.4.1.1, 4.4.1.11). Catalysed by cystathionine gamma-lyase: FORC2_1508; methionine-gamma-lyase: FORC2_3349.
  L-Selenomethionine => Selenomethionyl-tRNA(Met). ATP + L-Selenomethionine + tRNA(Met) <=> AMP + Diphosphate + Selenomethionyl-tRNA(Met) (R04773, EC 6.1.1.10). Catalysed by methionyl-tRNA synthetase: FORC2_2765.
  L-Selenocysteine => L-Selenocystathionine. O-Succinyl-L-homoserine + L-Selenocysteine <=> L-Selenocystathionine + Succinate (R04946, EC 2.5.1.48). Catalysed by cystathionine gamma-synthase: FORC2_3987.
  Selenite => Hydrogen selenide. Hydrogen selenide + 3 NADP+ + 3 H2O <=> Selenite + 3 NADPH + 5 H+ (R03596, EC 1.8.1.9). Catalysed by thioredoxin reductase (NADPH): FORC2_1553.
  Methylselenic acid => Methaneselenol. 2 NADPH + 2 H+ + Methylselenic acid <=> 2 NADP+ + 2 H2O + Methaneselenol (R09372, EC 1.8.1.9). Catalysed by thioredoxin reductase (NADPH): FORC2_1553.
